# Protein homeostasis > ubiquitin-proteasome system > ubiquitin-fold protein deconjugation > RUB deconjugation > deneddylase activities > deneddylase (DEN1)

Organism: Triticum dicoccoides
Source: MapMan bin assignment (PLAZA 5.0)

Genes assigned to this bin (4):
LOC119304059, TRIDC3AG056850, TRIDC4BG056820, TRIDC5BG027150

Identifier: 19.2.3.3.2.3
Parent bin: Protein homeostasis > ubiquitin-proteasome system > ubiquitin-fold protein deconjugation > RUB deconjugation > deneddylase activities
